EMBL GEMs Prosthecomicrobium hirschii 16: Glycine, serine, alanine, and threonine metabolism
Organism: Prosthecomicrobium hirschii 16
4 reactions and 4 genes.
The model file names no subsystems; reactions are grouped by the subsystem or pathway that their identifiers have in BiGG, VMH, KEGG or MetaCyc, so a group may be only a fragment of its pathway.

1. Glycine C acetyltransferase  irreversible (GLYATi), EC 2.3.1.37
   L-2-Amino-3-oxobutanoate + CoA -> Acetyl-CoA + Glycine  (cytosol)
   Genes: WP_083463283.1

2. HSDx, EC 1.1.1.3
   L-Homoserine + NAD+ <-> L-Aspartate 4-semialdehyde + H+ + NADH  (cytosol)
   Genes: WP_054357064.1

3. L-allo-Threonine Aldolase (THRA2i), EC 4.1.2.5
   L-Allo-threonine -> Acetaldehyde + Glycine  (cytosol)
   Genes: WP_054358448.1 or WP_054361113.1

4. Threonine aldolase (THRAi), EC 4.1.2.5
   L-Threonine -> Acetaldehyde + Glycine  (cytosol)
   Genes: WP_054358448.1 or WP_054361113.1